Mureine biosynthesis in Methylomusa anaerophila MMFC1

Genome GCF_003966895.1 (Negativicutes); 11 of 11 orthologous groups present.

- MurA, UDP-N-acetylglucosamine enolpyruvyl transferase (COG0766; EC 2.5.1.7): MAMMFC1_RS10890 (WP_126308540.1, 419 aa), MAMMFC1_RS19585 (WP_126310112.1, 417 aa)
- MurB, UDP-N-acetylmuramate dehydrogenase (COG0812; 1.3.1.98): MAMMFC1_RS16700 (WP_232035488.1, 298 aa)
- MurC, UDP-N-acetylmuramate-alanine ligase (COG0773; EC 6.3.2.8): MAMMFC1_RS19590 (WP_126310113.1, 462 aa)
- MurD, UDP-N-acetylmuramoylalanine-D-glutamate ligase (COG0771; EC 6.3.2.9): MAMMFC1_RS19605 (WP_126310116.1, 453 aa)
- MurE, UDP-N-acetylmuramyl tripeptide synthase (COG0769; EC 6.3.2.13): MAMMFC1_RS04740 (WP_126306933.1, 898 aa), MAMMFC1_RS09230 (WP_126308256.1, 494 aa), MAMMFC1_RS19620 (WP_126310119.1, 500 aa)
- MurF, UDP-N-acetylmuramyl pentapeptide synthase (COG0770; EC 6.3.2.10): MAMMFC1_RS19615 (WP_126310118.1, 458 aa)
- Rfe, UDP-N-acetylmuramyl pentapeptide phosphotransferase/UDP-N-acetylglucosamine-1-phosphate transferase (COG0472; EC 2.7.8.13): MAMMFC1_RS10780 (WP_126308518.1, 349 aa), MAMMFC1_RS19610 (WP_126310117.1, 325 aa)
- MurG, UDP-N-acetylglucosamine:LPS N-acetylglucosamine transferase (COG0707; EC 2.4.1.227): MAMMFC1_RS09430 (WP_126308292.1, 386 aa), MAMMFC1_RS19275 (WP_126310060.1, 384 aa), MAMMFC1_RS19595 (WP_126310114.1, 374 aa)
- MurI, Glutamate racemase (COG0796; EC 5.1.1.3): MAMMFC1_RS03210 (WP_126306423.1, 276 aa)
- DdlA, D-alanine-D-alanine ligase (COG1181; EC 6.3.2.4): MAMMFC1_RS02900 (WP_126306330.1, 367 aa), MAMMFC1_RS04740 (WP_126306933.1, 898 aa)
- Alr, Alanine racemase (COG0787; EC 5.1.1.1): MAMMFC1_RS07120 (WP_126310492.1, 370 aa)
